Organism: Rugamonas brunnea. Proteins placed by automatic annotation (unreviewed entries).

Sub-pathway: acetyl-CoA from acetate
Step 1 of 2: acetate kinase (EC 2.7.2.1). Genes: ackA (H3H37_12730, A0A7W2IC78)
  acetate + ATP = acetyl phosphate + ADP [RHEA:11352]

Pathway: acetyl-CoA biosynthesis (metabolic intermediate biosynthesis) in Rugamonas brunnea.
